One subsystem of AGORA2 Lactobacillus pentosus KCA1, a genome-scale metabolic model of Lactobacillus pentosus KCA1, version 2.01: 10 reactions and 19 genes.
Reactions are grouped by the subsystem they have in other AGORA2 strains.

1. 3-deoxy-D-arabino-heptulosonate 7-phosphate synthetase, EC 4.1.2.15
   D-Erythrose 4-phosphate + H2O + Phosphoenolpyruvate => 2-Dehydro-3-deoxy-D-arabino-heptonate 7-phosphate + phosphate  (cytoplasm)
   Genes: unknown genes and g.24585.CDS.36
   MetaNetX MNXR1486

2. 3-dehydroquinate synthase, EC 4.2.3.4
   2-Dehydro-3-deoxy-D-arabino-heptonate 7-phosphate => 3-Dehydroquinate + phosphate  (cytoplasm)
   Genes: g.24585.CDS.561
   MetaNetX MNXR1594

3. 3-dehydroquinate dehydratase, irreversible, EC 4.2.1.10
   3-Dehydroquinate => 3-Dehydroshikimate + H2O  (cytoplasm)
   Genes: g.24585.CDS.2334 or g.24585.CDS.2321
   MetaNetX MNXR55233

4. shikimate dehydrogenase, EC 1.1.1.25
   3-Dehydroshikimate + H+ + NADPH <=> NADP+ + Shikimate  (cytoplasm)
   Genes: g.24585.CDS.2457 or g.24585.CDS.2850 or g.24585.CDS.2177 or g.24585.CDS.357
   MetaNetX MNXR55917

5. shikimate kinase, EC 2.7.1.71
   ATP + Shikimate => ADP + H+ + Shikimate 5-phosphate  (cytoplasm)
   Genes: 1136177.4.1345_1.peg
   MetaNetX MNXR4842

6. 3-phosphoshikimate 1-carboxyvinyltransferase, EC 2.5.1.19
   Phosphoenolpyruvate + Shikimate 5-phosphate <=> 5-O-(1-Carboxyvinyl)-3-phosphoshikimate + phosphate  (cytoplasm)
   Genes: 1136177.4.1347_6.peg
   MetaNetX MNXR4464

7. chorismate synthase, EC 4.2.3.5
   5-O-(1-Carboxyvinyl)-3-phosphoshikimate => chorismate + phosphate  (cytoplasm)
   Genes: 1136177.4.1349_9.peg
   MetaNetX MNXR1160

8. chorismate mutase, EC 5.4.99.5
   chorismate => Prephenate  (cytoplasm)
   Genes: 1136177.4.1350_10.peg
   MetaNetX MNXR1159

9. L-arogenate:2-oxoglutarate aminotransferase, EC 2.6.1.57
   L-Arogenate + Oxaloacetate <=> L-aspartate + Prephenate  (cytoplasm)
   Genes: 1136177.4.1122_21.peg or 1136177.4.2018_20_17.peg or 1136177.4.2018_20_17.peg or 1136177.4.2131_21.peg or 1136177.4.2187_21.peg or 1136177.4.2603_21.peg or 1136177.4.800_21.peg or 1136177.4.802_21.peg
   MetaNetX MNXR8691

10. Phenylalanine Transaminase, EC 2.6.1.1, 2.6.1.42, 2.6.1.5, 2.6.1.57, 2.6.1.58, 2.6.1.9
   2-Oxoglutarate + L-phenylalanine <=> L-glutamate + keto-phenylpyruvate  (cytoplasm)
   Genes: 1136177.4.1122_21.peg or 1136177.4.2018_20_17.peg or 1136177.4.2018_20_17.peg or 1136177.4.2131_21.peg or 1136177.4.2187_21.peg or 1136177.4.2603_21.peg or 1136177.4.800_21.peg or 1136177.4.802_21.peg
   Rhea 25155; KEGG R00694; MetaNetX MNXR102631

Genes: 1136177.4.1350_10.peg, 1136177.4.1349_9.peg, g.24585.CDS.36, g.24585.CDS.561, g.24585.CDS.2334, g.24585.CDS.2321, 1136177.4.1122_21.peg, 1136177.4.2018_20_17.peg, 1136177.4.2131_21.peg, 1136177.4.2187_21.peg, 1136177.4.2603_21.peg, 1136177.4.800_21.peg, 1136177.4.802_21.peg, 1136177.4.1347_6.peg, g.24585.CDS.2457, g.24585.CDS.2850, g.24585.CDS.2177, g.24585.CDS.357, 1136177.4.1345_1.peg

Subsystem: Phenylalanine metabolism